Type IVB secretion/DNA transfer system in Mycobacterium tuberculosis H37Rv

Genome GCF_000195955.2 (Actinomycetota); 1 of 7 orthologous groups present.

- DotG, Type IVB secretion/DNA transfer system protein DotG/IcmE, contains pentapeptide repeats (COG1357): Rv3361c (NP_217878.1, 183 aa)
Not found in this genome: DotC (COG6034), DotD (COG6035), DotE (COG6036), DotF (COG6037), DotH (COG6038), DotN (COG6039)
